EMBL GEMs Ndongobacter massiliensis Marseille P3170: Threonine and Lysine Metabolism
Organism: Ndongobacter massiliensis Marseille P3170
11 reactions and 7 genes.
The model file names no subsystems; reactions are grouped by the subsystem or pathway that their identifiers have in BiGG, VMH, KEGG or MetaCyc, so a group may be only a fragment of its pathway.

- L-Aspartate 4-semialdehyde + NADP+ + Phosphate <=> 4-Phospho-L-aspartate + H+ + NADPH in the cytosol. Aspartate-semialdehyde dehydrogenase (EC 1.2.1.11), no gene assigned.
- L-Aspartate + ATP <=> 4-Phospho-L-aspartate + ADP in the cytosol. Aspartate kinase (EC 2.7.2.4), no gene assigned.
- L-Aspartate 4-semialdehyde + Pyruvate => 2,3-Dihydrodipicolinate + H+ + 2 H2O in the cytosol. Dihydrodipicolinate synthase, encoded by WP_072514789.1.
- ATP + L-Homoserine => ADP + H+ + O-Phospho-L-homoserine in the cytosol. Homoserine kinase (EC 2.7.1.39), no gene assigned.
- H2O + O-Phospho-L-homoserine => Phosphate + L-Threonine in the cytosol. Threonine synthase (EC 4.2.3.1), encoded by WP_072514376.1.
- H2O + N-Succinyl-LL-2,6-diaminoheptanedioate => LL-2,6-Diaminoheptanedioate + Succinate in the cytosol. Succinyl-diaminopimelate desuccinylase (EC 3.5.1.18), encoded by WP_072513720.1 or WP_072513740.1 or WP_072513841.1.
- LL-2,6-Diaminoheptanedioate <=> Meso-2,6-Diaminoheptanedioate in the cytosol. Diaminopimelate epimerase (EC 5.1.1.7), no gene assigned.
- Meso-2,6-Diaminoheptanedioate + H+ => CO2 + L-Lysine in the cytosol. Diaminopimelate decarboxylase (EC 4.1.1.20), encoded by WP_072514329.1.
- H+ + L-Lysine => 1,5-Diaminopentane + CO2 in the cytosol. Lysine decarboxylase (EC 4.1.1.18), encoded by WP_072513941.1.
- 2-Oxoglutarate + N-Succinyl-LL-2,6-diaminoheptanedioate <=> L-Glutamate + N-Succinyl-2-L-amino-6-oxoheptanedioate in the cytosol. Succinyldiaminopimelate transaminase (EC 2.6.1.17), no gene assigned.
- H2O + Succinyl-CoA + 2,3,4,5-Tetrahydrodipicolinate => CoA + N-Succinyl-2-L-amino-6-oxoheptanedioate in the cytosol. Tetrahydrodipicolinate succinylase (EC 2.3.1.117), no gene assigned.